Organism: Marchantia polymorpha
Source: MapMan bin assignment (MapMan store resource 538)

Genes assigned to this bin (1):
- mapoly0091s0009

MapMan bin: Photosynthesis > photophosphorylation > photosystem II > PS-II complex > component PsbX
Identifier: 1.1.1.2.12
Parent bin: Photosynthesis > photophosphorylation > photosystem II > PS-II complex
